D-alanine biosynthesis in Leptospira biflexa serovar Patoc strain 'Patoc 1 (Paris)'

Class: Amino-acid biosynthesis. Proteins placed by automatic annotation (unreviewed entries).

Sub-pathway: D-alanine from L-alanine
Step 1 of 1: alanine racemase (EC 5.1.1.1). Genes: alr (LEPBI_II0167, B0SU18)
  L-alanine = D-alanine [RHEA:20249]
